Caprolactam degradation - Methylobacterium currus
KEGG pathway mee00930
Organism: Methylobacterium currus (Prokaryotes > Bacteria > Alphaproteobacteria > Methylobacterium)
The steps and any description are KEGG's general ones. This genome's genes are matched to them by orthology.
Class: Metabolism > Xenobiotics biodegradation and metabolism

[Reactions]
* epsilon-Caprolactone => 6-Hydroxyhexanoic acid. epsilon-Caprolactone + H2O <=> 6-Hydroxyhexanoic acid (R03751, EC 3.1.1.17). Catalysed by gluconolactonase: DA075_02770, DA075_10500, DA075_21860, DA075_22525, DA075_26195.
* 5-Carboxy-2-pentenoyl-CoA => (3S)-3-Hydroxyadipyl-CoA. 5-Carboxy-2-pentenoyl-CoA + H2O <=> (3S)-3-Hydroxyadipyl-CoA (R06942, EC 4.2.1.17). Catalysed by enoyl-CoA hydratase: DA075_27565; 3-hydroxyacyl-CoA dehydrogenase / enoyl-CoA hydratase / 3-hydroxybutyryl-CoA epimerase: DA075_10740.
* (3S)-3-Hydroxyadipyl-CoA => 3-Oxoadipyl-CoA. (3S)-3-Hydroxyadipyl-CoA + NAD+ <=> 3-Oxoadipyl-CoA + NADH + H+ (R06941, EC 1.1.1.35). Catalysed by 3-hydroxyacyl-CoA dehydrogenase / enoyl-CoA hydratase / 3-hydroxybutyryl-CoA epimerase: DA075_10740.
* Cyclohexyl isocyanide => N-Cyclohexylformamide. N-Cyclohexylformamide <=> Cyclohexyl isocyanide + H2O (R05771, EC 4.2.1.103). Catalysed by cyclohexyl-isocyanide hydratase: DA075_03875, DA075_33305, DA075_33345.
